Glyoxylate cycle in Texcoconibacillus texcoconensis

Class: Carbohydrate metabolism. Proteins placed by automatic annotation (unreviewed entries).

Sub-pathway: (S)-malate from isocitrate
Step 2 of 2: malate synthase (EC 2.3.3.9). Genes: glcB (HNQ41_001566, A0A840QPU3)
  glyoxylate + acetyl-CoA + H2O = (S)-malate + CoA + H(+) [RHEA:18181]
